Starch biosynthesis in Sesamum indicum

Class: Glycan biosynthesis. Proteins placed by automatic annotation (unreviewed entries).

Member: glucose-1-phosphate adenylyltransferase (EC 2.7.7.27). Genes: LOC105159253 (A0A6I9SV62), LOC105165538 (A0A6I9TD98), LOC105166289 (A0A6I9TFG0), LOC105168073 (A0A6I9TRR9), LOC105169655 (A0A6I9TU38), LOC105171375 (A0A6I9TX37), LOC105175204 (A0A6I9UCW7)
  alpha-D-glucose 1-phosphate + ATP + H(+) = ADP-alpha-D-glucose + diphosphate [RHEA:12120]
Member: starch synthase (EC 2.4.1.21). Genes: LOC105155184 (A0A6I9SJT9), LOC105160337 (A0A6I9SZT7), LOC105173754 (A0A6I9U4E1), LOC105177257 (A0A6I9UC96), LOC105177863 (A0A6I9UE17), LOC105175341 (A0A6I9UNE9), LOC105175683 (A0A8M8VCV9)
  [(1->4)-alpha-D-glucosyl](n) + ADP-alpha-D-glucose = [(1->4)-alpha-D-glucosyl](n+1) + ADP + H(+) [RHEA:18189]
Other members. Genes: LOC105164411 (A0A6I9TCJ9), LOC105174106 (A0A6I9U2E3), LOC105178693 (A0A6I9UGD6), LOC105176675 (A0A6I9USS9)
